EMBL GEMs Nocardia brevicatena NBRC 12119: Lipids
Organism: Nocardia brevicatena NBRC 12119
5 reactions and 5 genes.
The model file names no subsystems; reactions are grouped by the subsystem or pathway that their identifiers have in BiGG, VMH, KEGG or MetaCyc, so a group may be only a fragment of its pathway.

1. Acetyl CoA C acyltransferase  decanoyl CoA (ACACT5r_1), EC 2.3.1.16
   Acetyl-CoA + Decanoyl CoA ⇌ 3-Oxododecanoyl-CoA + CoA  (cytosol)
   Genes: WP_040837924.1

2. Acetyl CoA C acyltransferase  dodecanoyl CoA (ACACT6r_1)
   Acetyl-CoA + Dodecanoyl CoA n C120CoA ⇌ 3-Oxotetradecanoyl-CoA + CoA  (cytosol)
   Genes: WP_040837924.1

3. Acyl CoA dehydrogenase  2 methylbutnoyl CoA (ACOAD20), EC 1.3.99.2
   O2 + 2 2-Methylbutanoyl-CoA → 2 H2O + 2 Trans-2-Methylbut-2-enoyl-CoA  (cytosol)
   Genes: WP_040835263.1 or WP_040838332.1

4. Acyl CoA dehydrogenase  decanoyl CoA (ACOAD4_1), EC 1.1.1, 1.3.99.3
   NAD+ + Decanoyl CoA ⇌ Trans-Dec-2-enoyl-CoA + H+ + NADH  (cytosol)
   Genes: WP_040833782.1 or WP_040834873.1

5. Acyl CoA dehydrogenase  dodecanoyl CoA (ACOAD5_1)
   NAD+ + Dodecanoyl CoA n C120CoA ⇌ H+ + NADH + Trans Dodec 2 enoyl CoA  (cytosol)
   Genes: WP_040833782.1 or WP_040834873.1

Genes: WP_040837924.1, WP_040835263.1, WP_040838332.1, WP_040833782.1, WP_040834873.1